# Non-homologous end-joining - Caenorhabditis briggsae (nematode)
KEGG pathway cbr03450
Organism: Caenorhabditis briggsae (nematode) (Eukaryotes > Animals > other Ecdysozoa > Nematodes)
The steps and any description are KEGG's general ones. This genome's genes are matched to them by orthology.
Class: Genetic Information Processing > Replication and repair

Genes:
- Cbr-cku-70 (CBG_13185): Protein CBR-CKU-70 [K10884]
- Cbr-cku-80 (CBG_18065): Protein CBR-CKU-80 [K10885]
- Cbr-lig-4 (CBG_09168): Protein CBR-LIG-4 [K10777; EC 6.5.1.1]
- Cbr-rad-50 (CBG_23420): Protein CBR-RAD-50 [K10866; EC 3.6.-.-]
- Cbr-mre-11 (CBG_09687): Protein CBR-MRE-11 [K10865]
- Cbr-crn-1 (CBG_14945): Protein CBR-CRN-1 [K04799; EC 3.1.-.-]
